Organism: Tomitella fengzijianii. Proteins placed by automatic annotation (unreviewed entries).

Member: 3-hydroxyisobutyrate dehydrogenase (EC 1.1.1.31). Genes: mmsB (FO059_05630, A0A516X1G2)
  3-hydroxy-2-methylpropanoate + NAD(+) = 2-methyl-3-oxopropanoate + NADH + H(+) [RHEA:17681]

Pathway: L-valine degradation (amino-acid degradation) in Tomitella fengzijianii.
